Pathway: Chloroalkane and chloroalkene degradation - Fructilactobacillus sanfranciscensis
KEGG pathway lsn00625
Organism: Fructilactobacillus sanfranciscensis (Prokaryotes > Bacteria > Bacilli > Fructilactobacillus)
Genes are placed on KEGG's reference pathway by orthology. The organism may not use every step.
Class: Metabolism > Xenobiotics biodegradation and metabolism

## Reactions
trans-3-Chloro-2-propene-1-ol => trans-3-Chloroallyl aldehyde. trans-3-Chloro-2-propene-1-ol + NAD+ <=> trans-3-Chloroallyl aldehyde + NADH + H+ (R05233, EC 1.1.1.1). Catalysed by acetaldehyde dehydrogenase / alcohol dehydrogenase: adh2 (LSA_02080); alcohol dehydrogenase, propanol-preferring: adhA (LSA_12190).
cis-3-Chloro-2-propene-1-ol => cis-3-Chloroallyl aldehyde. cis-3-Chloro-2-propene-1-ol + NAD+ <=> cis-3-Chloroallyl aldehyde + NADH + H+ (R05234, EC 1.1.1.1). Catalysed by acetaldehyde dehydrogenase / alcohol dehydrogenase: adh2; alcohol dehydrogenase, propanol-preferring: adhA.
